Amino acid metabolism > biosynthesis > aspartate family > aspartate-derived amino acids > methionine > transsulfuration pathway > cystathionine gamma-synthase
Aegilops tauschii, MapMan bin assignment (PLAZA 5.0)

Identifier: 4.1.2.2.6.1.1
Parent bin: Amino acid metabolism > biosynthesis > aspartate family > aspartate-derived amino acids > methionine > transsulfuration pathway

Genes assigned to this bin (3):
- AET2Gv20107200
- AET2Gv20107300
- AET4Gv20370900
